A KEGG organism pathway
Organism: Sinorhizobium terangae (Prokaryotes > Bacteria > Alphaproteobacteria > Sinorhizobium)
The steps and any description are KEGG's general ones. This genome's genes are matched to them by orthology.

[Reactions]
* Chloroacetaldehyde => Chloroacetic acid. Chloroacetaldehyde + NAD+ + H2O <=> Chloroacetic acid + NADH + H+ (R05286, EC 1.2.1.3). Catalysed by aldehyde dehydrogenase (NAD+): QA637_12895, QA637_24710, QA637_25485.
* Chloroacetic acid => Glycolate. Chloroacetic acid + H2O <=> Glycolate + Hydrochloric acid (R05287, EC 3.8.1.2). Catalysed by 2-haloacid dehalogenase: QA637_02755, QA637_03015, QA637_25505.
* trans-3-Chloro-2-propene-1-ol => trans-3-Chloroallyl aldehyde. trans-3-Chloro-2-propene-1-ol + NAD+ <=> trans-3-Chloroallyl aldehyde + NADH + H+ (R05233, EC 1.1.1.1). Catalysed by alcohol dehydrogenase: QA637_03025, QA637_08315, QA637_28875; S-(hydroxymethyl)glutathione dehydrogenase / alcohol dehydrogenase: QA637_05150, QA637_22570, QA637_25275; alcohol dehydrogenase, propanol-preferring: QA637_20375, adhP (QA637_22220).
* trans-3-Chloroallyl aldehyde => trans-3-Chloroacrylic acid. trans-3-Chloroallyl aldehyde + H2O <=> trans-3-Chloroacrylic acid + 2 H+ (R05237, EC 1.2.1.3). Catalysed by aldehyde dehydrogenase (NAD+): QA637_12895, QA637_24710, QA637_25485.
* cis-3-Chloro-2-propene-1-ol => cis-3-Chloroallyl aldehyde. cis-3-Chloro-2-propene-1-ol + NAD+ <=> cis-3-Chloroallyl aldehyde + NADH + H+ (R05234, EC 1.1.1.1). Catalysed by alcohol dehydrogenase: QA637_03025, QA637_08315, QA637_28875; S-(hydroxymethyl)glutathione dehydrogenase / alcohol dehydrogenase: QA637_05150, QA637_22570, QA637_25275; alcohol dehydrogenase, propanol-preferring: QA637_20375, adhP.
* cis-3-Chloroallyl aldehyde => cis-3-Chloroacrylic acid. cis-3-Chloroallyl aldehyde + H2O <=> cis-3-Chloroacrylic acid + 2 H+ (R05238, EC 1.2.1.3). Catalysed by aldehyde dehydrogenase (NAD+): QA637_12895, QA637_24710, QA637_25485.
* Acetylene => Ethylene. Acetylene + Reduced ferredoxin + 2 H+ + ATP + H2O <=> Ethylene + Oxidized ferredoxin + ADP + Orthophosphate (R05496, EC 1.18.6.1). Catalysed by nitrogenase molybdenum-iron protein alpha chain: nifD (QA637_30020); nitrogenase iron protein NifH: nifH (QA637_30025); nitrogenase molybdenum-iron protein beta chain: nifK (QA637_30015).

The pathway described above: Chloroalkane and chloroalkene degradation - Sinorhizobium terangae
KEGG pathway steg00625
Class: Metabolism > Xenobiotics biodegradation and metabolism
